Alginate biosynthesis in Cohaesibacter marisflavi

Class: Glycan biosynthesis. Proteins placed by automatic annotation (unreviewed entries).

Other members. Genes: SAMN04488056_10841 (A0A1I5I5T3), SAMN04488056_10840 (A0A1I5I5V2), SAMN04488056_10843 (A0A1I5I5V7)
